LPS lipid A biosynthesis in Liquorilactobacillus nagelii

Class: Bacterial outer membrane biogenesis. Proteins placed by automatic annotation (unreviewed entries).

Member: glucosamine-1-phosphate N-acetyltransferase (EC 2.3.1.157); UDP-N-acetylglucosamine diphosphorylase (EC 2.7.7.23). Genes: glmU (BSQ50_01795, A0A3S6QYY5)
  alpha-D-glucosamine 1-phosphate + acetyl-CoA = N-acetyl-alpha-D-glucosamine 1-phosphate + CoA + H(+) [RHEA:13725]
  N-acetyl-alpha-D-glucosamine 1-phosphate + UTP + H(+) = UDP-N-acetyl-alpha-D-glucosamine + diphosphate [RHEA:13509]
